MapMan bin: Protein homeostasis > ubiquitin-proteasome system > membrane-associated protein degradation > ER-associated protein degradation (ERAD) > substrate processing > E4 multiubiquitination enzyme (UFD2)
Species: Davidia involucrata
Database: MapMan bin assignment (PLAZA 5.0)
Identifier: 19.2.4.2.3.1
Parent bin: Protein homeostasis > ubiquitin-proteasome system > membrane-associated protein degradation > ER-associated protein degradation (ERAD) > substrate processing

Genes assigned to this bin (2):
- Dinv11490
- Dinv33806
